# Secondary metabolism > terpenoids > carotenoid biosynthesis > xanthophylls > zeaxanthin epoxidase (ZEP)

Organism: Aquilegia oxysepala
Source: MapMan bin assignment (PLAZA 5.0)

Genes assigned to this bin (1):
- Aqoxy5G01226

Identifier: 9.1.6.2.3
Parent bin: Secondary metabolism > terpenoids > carotenoid biosynthesis > xanthophylls
